One subsystem of EMBL GEMs Diaphorobacter polyhydroxybutyrativorans SL 205, a genome-scale metabolic model of Diaphorobacter polyhydroxybutyrativorans SL 205: 6 reactions and 6 genes.
The model file names no subsystems; reactions are grouped by the subsystem or pathway that their identifiers have in BiGG, VMH, KEGG or MetaCyc, so a group may be only a fragment of its pathway.

reaction | equation | compartment | EC | gene rule | PMID
Glutaminase | L-Glutamine + H2O => L-Glutamate + Ammonium | periplasm | 6.3.5.5 | BA022_RS06455 | -
Glutamine synthetase | ATP + L-Glutamate + Ammonium => ADP + L-Glutamine + H+ + Phosphate | cytosol | 6.3.1.2 | glnA | -
Glutaminase | L-Glutamine + H2O => L-Glutamate + Ammonium | cytosol | 6.3.5.5 | BA022_RS06455 | -
Glutamate dehydrogenase  NAD | L-Glutamate + H2O + Nicotinamide adenine dinucleotide => 2-Oxoglutarate + H+ + Nicotinamide adenine dinucleotide - reduced + Ammonium | cytosol | 1.4.1.4 | gdhA or BA022_RS14500 | -
Glutamate dehydrogenase (NADP) | L-Glutamate + H2O + Nicotinamide adenine dinucleotide phosphate <=> 2-Oxoglutarate + H+ + Nicotinamide adenine dinucleotide phosphate - reduced + Ammonium | cytosol | 1.4.1.4 | gdhA or BA022_RS14500 | -
Glutamate synthase (NADPH) | 2-Oxoglutarate + L-Glutamine + H+ + Nicotinamide adenine dinucleotide phosphate - reduced => 2 L-Glutamate + Nicotinamide adenine dinucleotide phosphate | cytosol | 1.4.1.13 | BA022_RS11440 and BA022_RS11445 | -

Genes: glnA, gdhA, BA022_RS14500, BA022_RS06455, BA022_RS11440, BA022_RS11445

Subsystem: Glutamate metabolism